Kalax.0097s0069 targets (part 2 of 2)
Kalanchoe marnieriana, PlantRegMap

Method: promoter scan with the factor's binding motif, no further support

Genes with the motif in their promoter, continued:
Kalax.0386s0002, Kalax.0101s0057, Kalax.0864s0007, Kalax.1148s0006, Kalax.0014s0111, Kalax.0198s0002, Kalax.0334s0002, Kalax.0661s0009, Kalax.0505s0014, Kalax.0005s0221, Kalax.0550s0028, Kalax.0033s0077, Kalax.0813s0003, Kalax.1156s0009, Kalax.0333s0052, Kalax.0408s0026, Kalax.0092s0029, Kalax.0136s0107, Kalax.0083s0014, Kalax.2342s0001, Kalax.0038s0177, Kalax.0034s0014, Kalax.0457s0019, Kalax.0121s0017, Kalax.0027s0065,
Kalax.0297s0051, Kalax.0065s0019, Kalax.0032s0098, Kalax.0381s0016, Kalax.0432s0030, Kalax.0018s0076, Kalax.0041s0033, Kalax.0031s0082, Kalax.1884s0001, Kalax.0341s0052, Kalax.0168s0059, Kalax.0635s0021, Kalax.0202s0050, Kalax.1215s0007, Kalax.0064s0080, Kalax.0032s0080, Kalax.0060s0112, Kalax.0022s0129, Kalax.0973s0004, Kalax.0636s0019, Kalax.0308s0036, Kalax.0152s0071, Kalax.0352s0026, Kalax.0009s0155, Kalax.0224s0048,
Kalax.0572s0010, Kalax.0045s0096, Kalax.0474s0007, Kalax.0527s0013, Kalax.0158s0039, Kalax.0186s0025, Kalax.0598s0014, Kalax.0567s0023, Kalax.0008s0129, Kalax.0112s0021, Kalax.0449s0020, Kalax.0545s0018, Kalax.0069s0104, Kalax.0168s0003, Kalax.0302s0042, Kalax.0118s0042, Kalax.0219s0004, Kalax.0072s0088, Kalax.0030s0061, Kalax.1064s0001, Kalax.0256s0028, Kalax.0043s0135, Kalax.0457s0010, Kalax.0287s0034, Kalax.0277s0061,
Kalax.0241s0050, Kalax.0385s0019, Kalax.0248s0035, Kalax.0002s0108, Kalax.0041s0110, Kalax.0287s0017, Kalax.0086s0061, Kalax.0586s0007, Kalax.0303s0030, Kalax.1116s0007, Kalax.0292s0041, Kalax.0159s0025, Kalax.0341s0049, Kalax.0227s0014, Kalax.0636s0007, Kalax.0082s0091, Kalax.0086s0088, Kalax.0096s0061, Kalax.0097s0011, Kalax.0036s0117, Kalax.0258s0019, Kalax.0018s0035, Kalax.0436s0013, Kalax.0793s0021, Kalax.0232s0005,
Kalax.1092s0006, Kalax.0050s0103, Kalax.0056s0047, Kalax.0089s0052, Kalax.0049s0134, Kalax.0497s0019, Kalax.0736s0007, Kalax.0167s0071, Kalax.0402s0013, Kalax.0737s0010, Kalax.0211s0043, Kalax.0344s0018, Kalax.0049s0008, Kalax.0014s0082, Kalax.0150s0044, Kalax.0124s0027, Kalax.0078s0031, Kalax.0292s0040, Kalax.0048s0009, Kalax.0362s0026, Kalax.0094s0065, Kalax.0099s0069, Kalax.0102s0101, Kalax.0172s0018, Kalax.0331s0023,
Kalax.0275s0047, Kalax.0880s0009, Kalax.0313s0018, Kalax.0176s0041, Kalax.0695s0010, Kalax.0996s0003, Kalax.1575s0005, Kalax.0187s0017, Kalax.0729s0018, Kalax.0445s0046, Kalax.0106s0048, Kalax.0096s0059, Kalax.0267s0007, Kalax.0813s0010, Kalax.0007s0029, Kalax.1194s0003, Kalax.0086s0046, Kalax.0622s0024, Kalax.0335s0020, Kalax.0119s0038, Kalax.0736s0006, Kalax.0038s0134, Kalax.0001s0010, Kalax.0068s0058, Kalax.1153s0006,
Kalax.0146s0058, Kalax.0793s0011, Kalax.0477s0001, Kalax.0751s0004, Kalax.0423s0022, Kalax.0460s0007, Kalax.0080s0059, Kalax.0342s0023, Kalax.0821s0007, Kalax.0484s0004, Kalax.3069s0001, Kalax.0033s0137, Kalax.0166s0003, Kalax.0045s0035, Kalax.0118s0006, Kalax.0180s0023, Kalax.0001s0089, Kalax.1612s0004, Kalax.1026s0010, Kalax.0091s0050, Kalax.0327s0026, Kalax.0557s0008, Kalax.1155s0003, Kalax.0216s0056, Kalax.1337s0003,
Kalax.0021s0124, Kalax.0201s0049, Kalax.0479s0020, Kalax.0048s0062, Kalax.0704s0002, Kalax.0887s0009, Kalax.0046s0098, Kalax.0006s0156, Kalax.0812s0009, Kalax.0161s0053, Kalax.0095s0014, Kalax.1129s0009, Kalax.0292s0006, Kalax.0518s0023, Kalax.0145s0041, Kalax.0075s0006, Kalax.0461s0025, Kalax.0364s0015, Kalax.0102s0029, Kalax.0264s0034, Kalax.0261s0039, Kalax.0827s0003, Kalax.0159s0075, Kalax.0030s0069, Kalax.0085s0025,
Kalax.0014s0118, Kalax.0029s0051, Kalax.0568s0015, Kalax.0239s0011, Kalax.0010s0117, Kalax.0001s0212, Kalax.0169s0041, Kalax.0579s0001, Kalax.0554s0004, Kalax.0363s0035, Kalax.0054s0063, Kalax.1735s0002, Kalax.0060s0051, Kalax.0053s0137, Kalax.0224s0016, Kalax.1278s0005, Kalax.0059s0022, Kalax.0002s0087, Kalax.0211s0029, Kalax.0948s0003, Kalax.0334s0011, Kalax.0444s0029, Kalax.0602s0018, Kalax.0269s0014, Kalax.0216s0068,
Kalax.0217s0075, Kalax.0109s0101, Kalax.0307s0043, Kalax.0632s0009, Kalax.0371s0031, Kalax.0658s0027, Kalax.0039s0098, Kalax.0247s0018, Kalax.0779s0003, Kalax.0121s0059, Kalax.0355s0034, Kalax.0189s0064, Kalax.0546s0005, Kalax.0510s0023, Kalax.0527s0036, Kalax.0013s0099, Kalax.0032s0045, Kalax.0290s0040, Kalax.0262s0039, Kalax.0168s0022, Kalax.0552s0013, Kalax.0020s0168, Kalax.0218s0056, Kalax.0010s0256, Kalax.1401s0006,
Kalax.0341s0044, Kalax.0360s0029, Kalax.0489s0017, Kalax.0042s0106, Kalax.0638s0025, Kalax.0177s0059, Kalax.0598s0023, Kalax.0033s0039, Kalax.1314s0008, Kalax.0015s0201, Kalax.0437s0011, Kalax.0157s0021, Kalax.0442s0017, Kalax.0052s0068, Kalax.1276s0008, Kalax.0109s0005, Kalax.0057s0017, Kalax.0559s0028, Kalax.0383s0027, Kalax.0017s0184, Kalax.0206s0039, Kalax.0038s0035, Kalax.0329s0046, Kalax.0020s0045, Kalax.0050s0091,
Kalax.0016s0009, Kalax.0036s0129, Kalax.0655s0002, Kalax.0467s0013, Kalax.0579s0022, Kalax.0162s0011, Kalax.0009s0093, Kalax.0196s0063, Kalax.0161s0044, Kalax.0012s0201, Kalax.0434s0015, Kalax.0871s0004, Kalax.0044s0164, Kalax.0044s0056, Kalax.0044s0080, Kalax.1614s0003, Kalax.1043s0014, Kalax.0368s0015, Kalax.0226s0009, Kalax.0233s0026, Kalax.0588s0004, Kalax.0004s0173, Kalax.1189s0007, Kalax.0124s0072, Kalax.0050s0081,
Kalax.1083s0004, Kalax.0169s0019, Kalax.0004s0241, Kalax.0218s0059, Kalax.0687s0008, Kalax.0222s0056, Kalax.0012s0152, Kalax.0085s0098, Kalax.0084s0023, Kalax.0134s0011, Kalax.0006s0059, Kalax.0997s0005, Kalax.0723s0003, Kalax.0025s0071, Kalax.0821s0022, Kalax.0229s0016, Kalax.0964s0006, Kalax.0502s0030, Kalax.0277s0041, Kalax.0863s0010, Kalax.0128s0074, Kalax.1236s0006, Kalax.0780s0007, Kalax.0019s0002, Kalax.0412s0022,
Kalax.0042s0100, Kalax.0085s0073, Kalax.0005s0258, Kalax.0569s0016, Kalax.0842s0006, Kalax.0192s0019, Kalax.0034s0091, Kalax.0839s0003, Kalax.1108s0001, Kalax.0792s0004, Kalax.0051s0083, Kalax.0102s0059, Kalax.0414s0005, Kalax.1211s0005, Kalax.0005s0207, Kalax.0172s0041, Kalax.0308s0033, Kalax.0135s0019, Kalax.0095s0065, Kalax.0185s0018, Kalax.0002s0149, Kalax.0557s0022, Kalax.0860s0014, Kalax.0278s0029, Kalax.0306s0022,
Kalax.0173s0013, Kalax.1202s0006, Kalax.0057s0022, Kalax.0752s0021, Kalax.0892s0013, Kalax.0132s0052, Kalax.0118s0016, Kalax.1066s0005, Kalax.0311s0025, Kalax.0435s0012, Kalax.1109s0009, Kalax.0143s0025, Kalax.0118s0027, Kalax.0022s0147, Kalax.0258s0061, Kalax.0108s0066, Kalax.0867s0007, Kalax.0333s0065, Kalax.0147s0024, Kalax.0773s0018, Kalax.0563s0003, Kalax.0226s0042, Kalax.1081s0019, Kalax.0031s0121, Kalax.1705s0001,
Kalax.0002s0264, Kalax.1433s0005, Kalax.0200s0014, Kalax.0023s0052, Kalax.0114s0042, Kalax.0073s0020, Kalax.0289s0055, Kalax.0002s0257, Kalax.0049s0066, Kalax.1006s0005, Kalax.0240s0032, Kalax.0135s0015, Kalax.0833s0009, Kalax.0066s0088, Kalax.0403s0027, Kalax.0104s0087, Kalax.0177s0045, Kalax.0004s0071, Kalax.0818s0005, Kalax.0649s0012, Kalax.0445s0031, Kalax.0655s0004, Kalax.0020s0208, Kalax.0012s0060, Kalax.0031s0045,
Kalax.0171s0018, Kalax.0169s0003, Kalax.0241s0003, Kalax.0009s0248, Kalax.0038s0041, Kalax.0018s0156, Kalax.0393s0041, Kalax.0009s0149, Kalax.1599s0001, Kalax.1676s0003, Kalax.0854s0005, Kalax.0375s0034, Kalax.1001s0014, Kalax.0010s0083, Kalax.0089s0071, Kalax.0566s0023, Kalax.0362s0025, Kalax.0116s0069, Kalax.0360s0053, Kalax.0241s0068, Kalax.0088s0018, Kalax.0033s0095, Kalax.1176s0003, Kalax.0249s0009, Kalax.0063s0091,
Kalax.0327s0027, Kalax.0710s0021, Kalax.0151s0048, Kalax.0009s0056, Kalax.0263s0028, Kalax.0025s0015, Kalax.0091s0114, Kalax.0457s0020, Kalax.0006s0241, Kalax.0226s0041, Kalax.0123s0006, Kalax.0010s0272, Kalax.0140s0097, Kalax.0061s0037, Kalax.0758s0010, Kalax.0204s0057, Kalax.0162s0085, Kalax.0330s0007, Kalax.0128s0065, Kalax.0592s0001, Kalax.0164s0027, Kalax.0277s0029, Kalax.0002s0054, Kalax.0141s0010, Kalax.0210s0043,
Kalax.0087s0027, Kalax.0415s0017, Kalax.0085s0111, Kalax.0171s0030, Kalax.0050s0005, Kalax.0299s0026, Kalax.0124s0061, Kalax.0225s0051, Kalax.0473s0003, Kalax.0720s0005, Kalax.0030s0017, Kalax.0514s0004, Kalax.0565s0027, Kalax.0024s0180, Kalax.1300s0007, Kalax.0412s0005, Kalax.0027s0037, Kalax.0036s0119, Kalax.1387s0002, Kalax.1239s0006, Kalax.0063s0130, Kalax.0108s0064, Kalax.0210s0057, Kalax.0461s0010, Kalax.0078s0065,
Kalax.0676s0005, Kalax.0773s0028, Kalax.0072s0026, Kalax.0028s0155, Kalax.0159s0026, Kalax.0232s0017, Kalax.0273s0017, Kalax.0070s0019, Kalax.0134s0005, Kalax.0034s0043, Kalax.0137s0042, Kalax.0543s0038, Kalax.0076s0051, Kalax.0387s0055, Kalax.0497s0002, Kalax.0573s0014, Kalax.0041s0032, Kalax.0346s0026, Kalax.0016s0236, Kalax.0205s0009, Kalax.0132s0091, Kalax.0861s0008, Kalax.0116s0060, Kalax.0039s0008, Kalax.0010s0041,
Kalax.0390s0018, Kalax.0008s0130, Kalax.0487s0008, Kalax.0156s0061, Kalax.0640s0008, Kalax.0014s0033, Kalax.0008s0125, Kalax.0294s0033, Kalax.0100s0079, Kalax.0534s0012, Kalax.0041s0013, Kalax.0056s0084, Kalax.0021s0107, Kalax.0203s0051, Kalax.1248s0006, Kalax.0098s0050, Kalax.0414s0033, Kalax.0196s0036, Kalax.0114s0008, Kalax.0120s0041, Kalax.0015s0197, Kalax.0050s0049, Kalax.0407s0002, Kalax.0084s0009, Kalax.0124s0023,
Kalax.0418s0030, Kalax.0180s0063, Kalax.0039s0133, Kalax.0006s0023, Kalax.0430s0011, Kalax.0259s0024, Kalax.1099s0003, Kalax.0697s0007, Kalax.0971s0003, Kalax.0057s0039, Kalax.0042s0107, Kalax.0492s0029, Kalax.0540s0021, Kalax.0491s0027, Kalax.0904s0008, Kalax.0162s0022, Kalax.0030s0099, Kalax.0002s0120, Kalax.0674s0010, Kalax.0015s0182, Kalax.0841s0006, Kalax.0430s0012, Kalax.0327s0006, Kalax.0173s0053, Kalax.0966s0006,
Kalax.0045s0076, Kalax.0152s0046, Kalax.0573s0002, Kalax.0068s0086, Kalax.0558s0003, Kalax.0007s0142, Kalax.0017s0001, Kalax.0137s0059, Kalax.0554s0010, Kalax.0132s0051, Kalax.0116s0068, Kalax.2672s0001, Kalax.0838s0007, Kalax.0439s0008, Kalax.3025s0001, Kalax.0213s0001, Kalax.0507s0004, Kalax.0470s0024, Kalax.0469s0003, Kalax.0110s0088, Kalax.0108s0068, Kalax.0013s0131, Kalax.0231s0041, Kalax.1290s0007, Kalax.0377s0049,
Kalax.0097s0001, Kalax.0283s0029, Kalax.0639s0016, Kalax.0735s0006, Kalax.1156s0007, Kalax.0553s0013, Kalax.1089s0005, Kalax.0002s0048, Kalax.0214s0035, Kalax.0326s0030, Kalax.0411s0021, Kalax.0220s0019, Kalax.0557s0009, Kalax.0017s0129, Kalax.1322s0007, Kalax.0984s0011, Kalax.1196s0005, Kalax.0003s0003, Kalax.1268s0007, Kalax.0427s0009, Kalax.0868s0015, Kalax.0639s0009, Kalax.0461s0006, Kalax.0034s0146, Kalax.0119s0003,
Kalax.0230s0001, Kalax.0758s0002, Kalax.0135s0006, Kalax.0004s0150, Kalax.0004s0005, Kalax.0085s0013, Kalax.0592s0020, Kalax.0473s0028, Kalax.0146s0002, Kalax.0042s0102, Kalax.0135s0001, Kalax.0310s0061, Kalax.0034s0115, Kalax.0268s0043, Kalax.0026s0191, Kalax.0516s0029, Kalax.0441s0021, Kalax.0947s0013, Kalax.0632s0025, Kalax.1372s0001, Kalax.0604s0004, Kalax.0509s0014, Kalax.0786s0002, Kalax.0073s0067, Kalax.0016s0036,
Kalax.0014s0076, Kalax.0911s0001, Kalax.0756s0004, Kalax.0307s0037, Kalax.0096s0060, Kalax.2189s0001, Kalax.0279s0009, Kalax.0232s0037, Kalax.0063s0044, Kalax.0010s0224, Kalax.1063s0010, Kalax.0132s0031, Kalax.1263s0001, Kalax.0473s0017, Kalax.0843s0012, Kalax.0099s0060, Kalax.0757s0014, Kalax.0115s0067, Kalax.0733s0019, Kalax.0025s0003, Kalax.0039s0019, Kalax.1371s0005, Kalax.0105s0002, Kalax.0034s0135, Kalax.0166s0065,
Kalax.0644s0011, Kalax.0258s0045, Kalax.0544s0003, Kalax.0514s0006, Kalax.0141s0011, Kalax.0128s0018, Kalax.0303s0023, Kalax.0464s0009, Kalax.0631s0025, Kalax.0047s0055, Kalax.0518s0011, Kalax.0523s0014, Kalax.0928s0008, Kalax.0010s0170, Kalax.0216s0023, Kalax.0713s0020, Kalax.1404s0002, Kalax.0673s0009, Kalax.0632s0003, Kalax.0496s0027, Kalax.0423s0023, Kalax.0710s0018, Kalax.0623s0022, Kalax.0446s0038, Kalax.0731s0014,
Kalax.0166s0045, Kalax.0018s0067, Kalax.0041s0072, Kalax.0273s0058, Kalax.0557s0003, Kalax.0166s0028, Kalax.0186s0027, Kalax.0239s0004, Kalax.0092s0109, Kalax.0060s0048, Kalax.0488s0003, Kalax.1594s0001, Kalax.1202s0009, Kalax.0179s0024, Kalax.0905s0018, Kalax.0277s0013, Kalax.0016s0170, Kalax.0005s0184, Kalax.1592s0002, Kalax.0030s0113, Kalax.0258s0043, Kalax.0432s0021, Kalax.0196s0056, Kalax.0056s0040, Kalax.0858s0019,
Kalax.0110s0035, Kalax.0244s0007, Kalax.1006s0010, Kalax.0162s0030, Kalax.1726s0002, Kalax.0735s0007, Kalax.0171s0046, Kalax.0109s0015, Kalax.1134s0003, Kalax.0002s0014, Kalax.0109s0055, Kalax.0381s0001, Kalax.0258s0042, Kalax.0998s0014, Kalax.0982s0008, Kalax.0543s0010, Kalax.1366s0001, Kalax.0781s0015, Kalax.0738s0005, Kalax.0510s0017, Kalax.0092s0091, Kalax.0132s0090, Kalax.0073s0033, Kalax.0616s0002, Kalax.0020s0058,
Kalax.1322s0004, Kalax.0338s0011, Kalax.0057s0090, Kalax.0541s0021, Kalax.0001s0078, Kalax.2070s0001, Kalax.0579s0018, Kalax.0149s0049, Kalax.0456s0001, Kalax.0242s0036, Kalax.0065s0040, Kalax.0002s0109, Kalax.0051s0051, Kalax.0069s0105, Kalax.0051s0007, Kalax.0360s0015, Kalax.0256s0052, Kalax.0973s0010, Kalax.0005s0040, Kalax.0528s0008, Kalax.0879s0010, Kalax.0470s0026, Kalax.1067s0002, Kalax.0054s0114, Kalax.0153s0059,
Kalax.0915s0001, Kalax.0467s0025, Kalax.0341s0031, Kalax.2509s0001, Kalax.0963s0004, Kalax.0385s0035, Kalax.0178s0017, Kalax.0777s0009, Kalax.1221s0006, Kalax.0524s0016, Kalax.0402s0014, Kalax.0345s0043, Kalax.0031s0068, Kalax.0013s0119, Kalax.0578s0008, Kalax.0464s0011, Kalax.0164s0046, Kalax.0545s0001, Kalax.0003s0162, Kalax.1159s0003, Kalax.0007s0051, Kalax.1041s0007, Kalax.0019s0169, Kalax.0209s0046, Kalax.0067s0052,
Kalax.1183s0008, Kalax.0229s0012, Kalax.1302s0010, Kalax.0947s0007, Kalax.0065s0077, Kalax.0202s0016, Kalax.0698s0018, Kalax.0089s0004, Kalax.0259s0044, Kalax.0057s0105, Kalax.0149s0023, Kalax.0264s0003, Kalax.1282s0001, Kalax.0181s0058, Kalax.0172s0042, Kalax.0616s0021, Kalax.0698s0020, Kalax.0035s0045, Kalax.0511s0002, Kalax.0269s0049, Kalax.0012s0080, Kalax.0154s0003, Kalax.0755s0008, Kalax.0291s0029, Kalax.0130s0071,
Kalax.0325s0016, Kalax.1159s0001, Kalax.0178s0047, Kalax.0784s0001, Kalax.0092s0030, Kalax.0147s0028, Kalax.0275s0054, Kalax.0071s0026, Kalax.0191s0038, Kalax.0022s0090, Kalax.0065s0053, Kalax.0317s0027, Kalax.0365s0032, Kalax.0439s0013, Kalax.1520s0004, Kalax.0438s0031, Kalax.0646s0029, Kalax.1307s0002, Kalax.0360s0042, Kalax.0266s0043, Kalax.0299s0027, Kalax.0006s0013, Kalax.0004s0175, Kalax.0373s0028, Kalax.0127s0053,
Kalax.0050s0064, Kalax.0210s0046, Kalax.0206s0008, Kalax.0973s0011, Kalax.0129s0048, Kalax.1049s0001, Kalax.0028s0048, Kalax.0479s0028, Kalax.0044s0082, Kalax.0395s0014, Kalax.0973s0007, Kalax.0556s0016, Kalax.0479s0023, Kalax.0354s0014, Kalax.0092s0010, Kalax.0319s0033, Kalax.0377s0022, Kalax.0402s0039, Kalax.0718s0016, Kalax.0087s0026, Kalax.0132s0001, Kalax.1093s0003, Kalax.0318s0034, Kalax.0022s0134, Kalax.1043s0007,
Kalax.0409s0038, Kalax.0035s0121, Kalax.0028s0139, Kalax.0103s0067, Kalax.0871s0003, Kalax.0010s0122, Kalax.0112s0023, Kalax.0050s0092, Kalax.0002s0023, Kalax.0091s0081, Kalax.0421s0048, Kalax.0028s0084, Kalax.0856s0013, Kalax.0036s0155, Kalax.0640s0011, Kalax.0013s0092, Kalax.0781s0008, Kalax.0096s0089, Kalax.0080s0044, Kalax.0262s0055, Kalax.0030s0148, Kalax.0096s0064, Kalax.0283s0039, Kalax.0009s0263, Kalax.0269s0047,
Kalax.1604s0002, Kalax.0611s0006, Kalax.0083s0025, Kalax.1118s0005, Kalax.0004s0105, Kalax.0409s0036, Kalax.0031s0012, Kalax.0661s0012, Kalax.1011s0009, Kalax.0121s0036, Kalax.0003s0267, Kalax.0393s0040, Kalax.0027s0077, Kalax.0027s0054, Kalax.1084s0006, Kalax.0527s0020, Kalax.0178s0039, Kalax.0777s0013, Kalax.0380s0022, Kalax.0242s0001, Kalax.0603s0003, Kalax.0493s0003, Kalax.0057s0141, Kalax.0464s0012, Kalax.0115s0026,
Kalax.0260s0009, Kalax.1006s0004, Kalax.0008s0126, Kalax.0049s0044, Kalax.0492s0039, Kalax.0636s0020, Kalax.0268s0019, Kalax.0146s0064, Kalax.0003s0067, Kalax.0643s0032, Kalax.0133s0005, Kalax.1221s0003, Kalax.0470s0025, Kalax.0005s0114, Kalax.0954s0001, Kalax.0255s0046, Kalax.0928s0009, Kalax.0771s0015, Kalax.0553s0006, Kalax.0115s0014, Kalax.0074s0070, Kalax.0364s0024, Kalax.1269s0008
